MapMan bin: Cell cycle organisation > mitosis and meiosis > chromosome segregation > kinetochore proteins > NDC80 outer kinetochore complex > component SPC25
Species: Saccharum spontaneum
Database: MapMan bin assignment (PLAZA 5.0)
Identifier: 13.3.2.3.2.3
Parent bin: Cell cycle organisation > mitosis and meiosis > chromosome segregation > kinetochore proteins > NDC80 outer kinetochore complex

Genes assigned to this bin (5):
- Sspon.03G0025690-1B
- Sspon.07G0015810-1A
- Sspon.07G0015810-2B
- Sspon.07G0015810-4D
- Sspon.07G0015810-3C
